# External stimuli response > multi-stress

Organism: Triticum aestivum
Source: MapMan bin assignment (PLAZA 5.0)

External stimuli response > multi-stress > regulatory protein (TSPO) (3):
LOC123088561, LOC123100358, LOC123166093

Identifier: 26.12
Parent bin: External stimuli response
Child terms with annotated genes: External stimuli response > multi-stress > regulatory protein (TSPO) (3)
